One subsystem of EMBL GEMs Desulfotomaculum geothermicum DSM 3669, a genome-scale metabolic model of Desulfotomaculum geothermicum DSM 3669: 6 reactions and 11 genes.
The model file names no subsystems; reactions are grouped by the subsystem or pathway that their identifiers have in BiGG, VMH, KEGG or MetaCyc, so a group may be only a fragment of its pathway.

reaction | equation | compartment | EC | gene rule | PMID
Aconitase | Citrate <-> Isocitrate | cytosol | 4.2.1.3 | WP_092481533.1 | -
Aconitase (half-reaction B, Isocitrate hydro-lyase) | Cis-Aconitate + H2O <-> Isocitrate | cytosol | 4.2.1.3 | WP_092481533.1 | -
Aconitase (half-reaction A, Citrate hydro-lyase) | Citrate <-> Cis-Aconitate + H2O | cytosol | 4.2.1.3 | WP_092481533.1 | -
Fumarase | Fumarate + H2O <-> L-Malate | cytosol | 4.2.1.2 | (WP_092483252.1 and WP_092483398.1) or (WP_092484914.1 and WP_092484917.1) | -
Malate dehydrogenase | L-Malate + NAD+ <-> H+ + NADH + Oxaloacetate | cytosol | 1.1.1.37 | WP_092483266.1 or WP_092484435.1 or WP_092487153.1 | -
Succinyl-CoA synthetase (ADP-forming) | ATP + CoA + Succinate <-> ADP + Phosphate + Succinyl-CoA | cytosol | 6.2.1.5 | (WP_092483254.1 and WP_092483256.1) or (WP_092483254.1 and WP_092484932.1) | -

Subsystem: Citric Acid Cycle